Organism: Mus musculus (translated from human by orthology)
Evidence: text mining, prediction, high-throughput screens or automatic expansion of pathway diagrams; not curated as such by hand

Text-mined or predicted regulation:
1. Fos (Protein c-Fos) regulates transcription of [this gene product] [ENCODE-proximal, PAZAR, DoRothEA confidence D; PMID 20139302]
2. Sp3 (Transcription factor Sp3) induces transcription of [this gene product] [ExTRI, GEREDB; PMID 10657238]
3. Znf76 (Zinc finger protein 76) induces transcription of [this gene product] [ExTRI; PMID 15300802]
4. Transcription factors without a cited paper, each regulates transcription of [this gene product]: Arid3a, Atf2, Cebpz, Foxm1, Gtf2b, Hbp1, Maff, Mef2c, Nr4a1, Sox9, Tcf4, Zfp384, [this gene product], Znf318 [ReMap, DoRothEA confidence D]; Cebpa, E2f1, E2f4, Foxa1, Gata2, Gata3, Hnf4a, Stat1, Tfap2c, Tp53 [PAZAR, DoRothEA confidence D]; Ctcf [ARACNe-GTEx, PAZAR, DoRothEA confidence D]; Ets1 [JASPAR, PAZAR, DoRothEA confidence C]; Nfya, Nfyb, Sin3a, Sp1, Yy1 [ENCODE-proximal]; Sp2 [ENCODE-proximal, ReMap, DoRothEA confidence D]; Zfx [HOCOMOCO, ReMap, DoRothEA confidence C]; Znf639 [ARACNe-GTEx, ReMap, DoRothEA confidence C]

Target: Znf143
Identifier: O70230
Protein name: Zinc finger protein 143